EMBL GEMs Henriciella marina DSM 19595: Folate biosynthesis
Organism: Henriciella marina DSM 19595
3 reactions and 3 genes.
The model file names no subsystems; reactions are grouped by the subsystem or pathway that their identifiers have in BiGG, VMH, KEGG or MetaCyc, so a group may be only a fragment of its pathway.

reaction | equation | compartment | EC | gene rule | PMID
Dihydroneopterin aldolase | Dihydroneopterin → Glycolaldehyde + 2 Amino 4 hydroxy 6 hydroxymethyl 7 8 dihydropteridine | cytosol | - | WP_018148859.1 | -
Dihydropteroate synthase | 4-Aminobenzoate + 2 Amino 4 hydroxy 6 hydroxymethyl 7 8 dihydropteridine → Dihydropteroate + H2O | cytosol | - | WP_018148858.1 | -
PABB | Chorismate + Ammonium → 4-amino-4-deoxychorismate + H2O | cytosol | 2.6.1.85 | WP_018148747.1 | -